Carbohydrate-active enzymes of one genome, by CAZy family (locus or protein name [GenBank protein]).
Glycoside Hydrolases (GH) in 66 proteins; GlycosylTransferases (GT) in 48 proteins; Polysaccharide Lyases (PL) in 1 proteins; Carbohydrate Esterases (CE) in 5 proteins; Carbohydrate-Binding Modules (CBM) in 14 proteins

GH1 (8): H1X61_03935 (BglA) [QRF13358.1]; H1X61_05255 [QRF13605.1]; H1X61_11460 [QRF14716.1]; H1X61_04355 [QRF13433.1]; H1X61_16775 [QRF11102.1]; H1X61_08070 (AscB) [QRF14121.1]; H1X61_05340 [QRF13622.1]; H1X61_06415 [QRF13815.1]
GH2 (1): H1X61_13210 [QRF10434.1]
GH3 (2): H1X61_08110 (BglX) [QRF14129.1]; H1X61_15455 (NagZ) [QRF10854.1]
GH4 (6): H1X61_00465 [QRF12707.1]; H1X61_12815 [QRF14959.1]; H1X61_23305 [QRF12286.1]; H1X61_22515 [QRF12137.1]; H1X61_00080 [QRF12640.1]; H1X61_14765 [QRF10724.1]
GH5+CBM35 (1): H1X61_05250 [QRF13604.1]
GH8 (2): H1X61_01160 [QRF12838.1]; H1X61_01200 (BcsZ) [QRF12846.1]
GH13 (4): H1X61_22505 (TreC) [QRF12135.1]; H1X61_09115 (AmyA) [QRF14306.1]; H1X61_12095 [QRF14833.1]; H1X61_00930 [QRF12795.1]
GH18 (1): H1X61_14935 [QRF10758.1]
GH19 (1): H1X61_07090 [QRF13935.1]
GH23 (5): H1X61_09745 (EmtA) [QRF14416.1]; H1X61_03675 (MltC) [QRF14996.1]; H1X61_06115 (MltF) [QRF13755.1]; H1X61_21440 (SltY) [QRF11950.1]; H1X61_23565 [QRF12333.1]
GH23+CBM50+CBM50 (1): H1X61_20200 (MltD) [QRF11723.1]
GH24 (1): H1X61_18770 [QRF11458.1]
GH31 (1): H1X61_00455 (YicI) [QRF12705.1]
GH32 (2): H1X61_18490 [QRF11407.1]; H1X61_04295 [QRF15005.1]
GH36 (1): H1X61_24790 [QRF12543.1]
GH37 (2): H1X61_01260 (TreF) [QRF12858.1]; H1X61_09765 [QRF14420.1]
GH38 (1): H1X61_24710 [QRF12528.1]
GH39 (1): H1X61_08375 (fragment) [QRF14178.1]
GH42 (2): H1X61_22705 [QRF12174.1]; H1X61_19170 [QRF11529.1]
GH43 (1): H1X61_20780 [QRF11823.1]
GH43+CBM91 (2): H1X61_22085 [QRF12063.1]; H1X61_03070 [QRF13197.1]
GH53 (1): H1X61_19175 [QRF11530.1]
GH77 (1): H1X61_01670 (MalQ) [QRF12934.1]
GH78 (1): H1X61_11840 [QRF14789.1]
GH102 (1): H1X61_04720 (MltA) [QRF13502.1]
GH103 (1): H1X61_05420 (MltB) [QRF13638.1]
GH105 (1): H1X61_09290 [QRF14334.1]
GH186 (2): H1X61_15665 (MdoG) [QRF10891.1]; H1X61_11540 [QRF14732.1]
GHnc (6): H1X61_25830 [QRF15328.1]; H1X61_00935 [QRF12796.1]; H1X61_08865 [QRF14268.1]; H1X61_25590 [QRF15221.1]; H1X61_14455 [QRF10665.1]; H1X61_15500 (YceG) [QRF10862.1]
GT2 (13): H1X61_01140 (BcsA) [QRF12834.1]; H1X61_00695 [QRF12750.1]; H1X61_01385 (ArnC) [QRF12881.1]; H1X61_01190 (BcsA) [QRF12844.1]; H1X61_09465 [QRF14367.1]; H1X61_00760 [QRF12763.1]; H1X61_15660 (MdoH) [QRF10890.1]; H1X61_09185 [QRF14317.1]; H1X61_08465 [QRF14196.1]; H1X61_08475 [QRF14198.1]; H1X61_08370 [QRF14177.1]; H1X61_00685 [QRF12748.1]; H1X61_23355 (PgaC) [QRF12294.1]
GT4 (8): H1X61_08405 [QRF14184.1]; H1X61_08390 [QRF14181.1]; H1X61_00700 [QRF12751.1]; H1X61_08395 [QRF14182.1]; H1X61_00705 [QRF12752.1]; H1X61_16045 [QRF10961.1]; H1X61_08380 [QRF14179.1]; H1X61_08470 [QRF14197.1]
GT5 (1): H1X61_01630 (GlgA) [QRF12926.1]
GT9 (5): H1X61_15035 [QRF15114.1]; H1X61_00740 (RfaF) [QRF12759.1]; H1X61_00735 (RfaC) [QRF12758.1]; H1X61_00720 [QRF12755.1]; H1X61_00710 (RfaQ) [QRF12753.1]
GT19 (1): H1X61_20355 (LpxB) [QRF11746.1]
GT20 (1): H1X61_09275 (OtsA) [QRF14331.1]
GT26 (1): H1X61_24300 (RffM) [QRF12456.1]
GT28 (1): H1X61_20880 (MurG) [QRF11843.1]
GT30 (1): H1X61_00690 (WaaA) [QRF12749.1]
GT35 (3): H1X61_15990 [QRF10951.1]; H1X61_01635 (GlgP) [QRF12927.1]; H1X61_01665 (MalP) [QRF12933.1]
GT51 (4): H1X61_20510 (MrcB) [QRF11775.1]; H1X61_02540 (MtgA) [QRF13099.1]; H1X61_06285 (PbpC) [QRF13789.1]; H1X61_01765 (MrcA) [QRF12953.1]
GT56 (1): H1X61_24310 [QRF12458.1]
GT73 (1): H1X61_00730 [QRF12757.1]
GT83 (1): H1X61_01400 (ArnT) [QRF12884.1]
GT111+GT8 (1): H1X61_08455 [QRF14194.1]
GT119 (2): H1X61_20885 (FtsW) [QRF11844.1]; H1X61_17710 (MrdB) [QRF11259.1]
GT120 (1): H1X61_24305 (WzyE) [QRF12457.1]
GT121 (1): H1X61_00725 [QRF12756.1]
PL22 (1): H1X61_04265 [QRF13417.1]
CE4 (1): H1X61_12355 (PuuE) [QRF14879.1]
CE4+GH153 (1): H1X61_23350 (PgaB) [QRF12293.1]
CE8 (1): H1X61_17085 [QRF11162.1]
CE9 (1): H1X61_17550 (NagA) [QRF11237.1]
CE11 (1): H1X61_20850 (LpxC) [QRF11837.1]
CBM34+GH13 (1): H1X61_19615 (MalZ) [QRF11616.1]
CBM41+CBM48+GH13 (1): H1X61_20530 (PulA) [QRF11778.1]
CBM48+GH13 (2): H1X61_01620 (GlgX) [QRF12924.1]; H1X61_01615 (GlgB) [QRF12923.1]
CBM50 (4): H1X61_09380 (MepM) [QRF14351.1]; H1X61_05080 (NlpD) [QRF13572.1]; H1X61_12635 (LysM) [QRF14932.1]; H1X61_04005 [QRF13371.1]
CBM50+GH23 (1): H1X61_09980 [QRF14458.1]

The entry described above is Klebsiella africana FF1003.